# Vancomycin resistance - Pantoea allii
KEGG pathway palt01502
Organism: Pantoea allii (Prokaryotes > Bacteria > Enterobacteria > Pantoea)
Derived from the reference map by orthology, which does not show that the pathway is active here.
Only part of this genome's gene assignments is listed here.
Class: Human Diseases > Drug resistance: antimicrobial

Genes
  mraY (ACRPH8_18380): phospho-N-acetylmuramoyl-pentapeptide-transferase [K01000; EC 2.7.8.13]
  murF (ACRPH8_18385): UDP-N-acetylmuramoyl-tripeptide--D-alanyl-D-alanine ligase [K01929; EC 6.3.2.10]
  ddpX (ACRPH8_01460): zinc D-Ala-D-Ala dipeptidase [K08641; EC 3.4.13.22]
